ubiquinol-6 biosynthesis from 4-hydroxybenzoate (eukaryotic) in Pylaiella littoralis
Subsystem of 16bestgem Pylaiella littoralis, a genome-scale metabolic model of Pylaiella littoralis. It holds 3 reactions and 5 genes.

1. rxn03894 (RXN-9003)
   all-trans-hexaprenyl diphosphate + 4-Hydroxybenzoate => 4-hydroxy-3-hexaprenylbenzoate + diphosphate  (cytosol)
   Genes: (P_littoralis_Contig32_202_1) or (P_littoralis_Contig340_30_1) or (P_littoralis_Contig32_200_2)

2. 3-demethylubiquinol-6 3-O-methyltransferase (RXN3O-102)
   S-adenosyl-L-methionine + 3-demethylubiquinol-6 => H+ + ubiquinol-6 + S-adenosyl-L-homocysteine  (cytosol)
   Genes: P_littoralis_Contig539_38_1

3. RXN3O-54
   2-all trans-hexaprenyl-6-methoxyhydroquinone + S-adenosyl-L-methionine => H+ + 2-all-trans-hexaprenyl-6-methoxy-3-methyl-1,4-benzoquinol + S-adenosyl-L-homocysteine  (cytosol)
   Genes: P_littoralis_Contig411_61_1